Pathway: Porphyrin metabolism - Campylobacter vicugnae
KEGG pathway camz00860
Organism: Campylobacter vicugnae (Prokaryotes > Bacteria > Campylobacterota > Campylobacter)
Derived from the reference map by orthology, which does not show that the pathway is active here.
Class: Metabolism > Metabolism of cofactors and vitamins

Heme biosynthesis, plants and bacteria, glutamate => heme (module M00121, complete in this genome)
(1) L-Glutamate => L-Glutamyl-tRNA(Glu). tRNA(Glu) + L-Glutamate + ATP <=> L-Glutamyl-tRNA(Glu) + Diphosphate + AMP (R05578, EC 6.1.1.17). Catalysed by glutamyl-tRNA synthetase: gltX2 (CVIC12175_1405).
(2) L-Glutamyl-tRNA(Glu) => (S)-4-Amino-5-oxopentanoate. L-Glutamyl-tRNA(Glu) + NADPH + H+ <=> (S)-4-Amino-5-oxopentanoate + tRNA(Glu) + NADP+ (R04109, EC 1.2.1.70). Catalysed by glutamyl-tRNA reductase: hemA (CVIC12175_0976).
(3) (S)-4-Amino-5-oxopentanoate => 5-Aminolevulinate. 5-Aminolevulinate <=> (S)-4-Amino-5-oxopentanoate (R02272, EC 5.4.3.8). Catalysed by glutamate-1-semialdehyde 2,1-aminomutase: hemL (CVIC12175_0936).
(4) 5-Aminolevulinate => Porphobilinogen. 2 5-Aminolevulinate <=> Porphobilinogen + 2 H2O (R00036, EC 4.2.1.24). Catalysed by porphobilinogen synthase: hemB (CVIC12175_0027).
(5) Porphobilinogen => Hydroxymethylbilane. 4 Porphobilinogen + H2O <=> Hydroxymethylbilane + 4 Ammonia (R00084, EC 2.5.1.61). Catalysed by hydroxymethylbilane synthase: hemC (CVIC12175_0973).
(6) Hydroxymethylbilane => Uroporphyrinogen III. Hydroxymethylbilane <=> Uroporphyrinogen III + H2O (R03165, EC 4.2.1.75). Catalysed by uroporphyrinogen-III synthase: hemD (CVIC12175_0528).
(7) Uroporphyrinogen III => Coproporphyrinogen III. Uroporphyrinogen III <=> Coproporphyrinogen III + 4 CO2 (R03197, EC 4.1.1.37). Catalysed by uroporphyrinogen decarboxylase: hemE (CVIC12175_0300).
(8) Coproporphyrinogen III => Protoporphyrinogen IX. Coproporphyrinogen III + 2 S-Adenosyl-L-methionine <=> Protoporphyrinogen IX + 2 CO2 + 2 L-Methionine + 2 5'-Deoxyadenosine (R06895, EC 1.3.98.3). Catalysed by oxygen-independent coproporphyrinogen III oxidase: hemN1 (CVIC12175_0024).
(9) Protoporphyrinogen IX => Protoporphyrin. Protoporphyrinogen IX + 3 Acceptor <=> Protoporphyrin + 3 Reduced acceptor (R12605, EC 1.3.99.-). Catalysed by protoporphyrinogen IX oxidase: CVIC12175_1435.
(10) Protoporphyrin => Heme. Protoporphyrin + Fe2+ <=> Heme + 2 H+ (R00310, EC 4.98.1.1). Catalysed by protoporphyrin/coproporphyrin ferrochelatase: hemH (CVIC12175_1069).

Further reactions
Coproporphyrin III => Fe-coproporphyrin III. Fe-coproporphyrin III + 2 H+ <=> Coproporphyrin III + Fe2+ (R11329, EC 4.99.1.9). Catalysed by protoporphyrin/coproporphyrin ferrochelatase: hemH.
Uroporphyrinogen I => Coproporphyrinogen I. Uroporphyrinogen I <=> Coproporphyrinogen I + 4 CO2 (R04972, EC 4.1.1.37). Catalysed by uroporphyrinogen decarboxylase: hemE.
Heme => Biliverdin-IX-delta + Fe2+. Heme + 3 Reduced acceptor + 3 Oxygen <=> Biliverdin-IX-delta + CO + Fe2+ + 3 Acceptor + 3 H2O (R11816, EC 1.14.99.58). Catalysed by heme oxygenase (biliverdin-IX-beta and delta-forming): CVIC12175_0210.
Heme => Biliverdin-IX-beta + Fe2+. Heme + 3 Reduced acceptor + 3 Oxygen <=> Biliverdin-IX-beta + CO + Fe2+ + 3 Acceptor + 3 H2O (R11817, EC 1.14.99.58). Catalysed by heme oxygenase (biliverdin-IX-beta and delta-forming): CVIC12175_0210.

Modules complete in this genome
Heme biosynthesis, plants and bacteria, glutamate => heme (M00121)
